# RNA biosynthesis > RNA polymerase II-dependent transcription > transcription co-activation > MEDIATOR complex > regulatory kinase module

Organism: Olea europaea
Source: MapMan bin assignment (PLAZA 5.0)

RNA biosynthesis > RNA polymerase II-dependent transcription > transcription co-activation > MEDIATOR complex > regulatory kinase module > component MED12 (2):
- Oeu053747.5
- Oeu052946.1

RNA biosynthesis > RNA polymerase II-dependent transcription > transcription co-activation > MEDIATOR complex > regulatory kinase module > component MED13 (1):
Oeu021897.1

RNA biosynthesis > RNA polymerase II-dependent transcription > transcription co-activation > MEDIATOR complex > regulatory kinase module > component CDK8 (1):
- Oeu038346.1

Identifier: 15.3.4.4.4
Parent bin: RNA biosynthesis > RNA polymerase II-dependent transcription > transcription co-activation > MEDIATOR complex
Child terms with annotated genes: RNA biosynthesis > RNA polymerase II-dependent transcription > transcription co-activation > MEDIATOR complex > regulatory kinase module > component MED12 (2); RNA biosynthesis > RNA polymerase II-dependent transcription > transcription co-activation > MEDIATOR complex > regulatory kinase module > component MED13 (1); RNA biosynthesis > RNA polymerase II-dependent transcription > transcription co-activation > MEDIATOR complex > regulatory kinase module > component CDK8 (1)
